Phenylalanine, tyrosine and tryptophan biosynthesis - Sus scrofa (pig)
KEGG pathway ssc00400
Organism: Sus scrofa (pig) (Eukaryotes > Animals > Mammals > Artiodactyla)
The steps and any description are KEGG's general ones. This genome's genes are matched to them by orthology.
Class: Metabolism > Amino acid metabolism

[Reactions]
* Phenylpyruvate <=> L-Phenylalanine. L-Phenylalanine + 2-Oxoglutarate <=> Phenylpyruvate + L-Glutamate (R00694, EC 2.6.1.1, 2.6.1.5). Catalysed by tyrosine aminotransferase: TAT (100511756); aspartate aminotransferase, cytoplasmic: GOT1L1 (110257165), GOT1 (396967); aspartate aminotransferase, mitochondrial: GOT2 (396968).
* 3-(4-Hydroxyphenyl)pyruvate <=> L-Tyrosine. L-Tyrosine + 2-Oxoglutarate <=> 3-(4-Hydroxyphenyl)pyruvate + L-Glutamate (R00734, EC 2.6.1.1, 2.6.1.5). Catalysed by tyrosine aminotransferase: TAT; aspartate aminotransferase, cytoplasmic: GOT1L1, GOT1; aspartate aminotransferase, mitochondrial: GOT2.
* L-Phenylalanine => Phenylpyruvate. L-Phenylalanine + H2O + Oxygen <=> Phenylpyruvate + Ammonia + Hydrogen peroxide (R00689, EC 1.4.3.2). Catalysed by L-amino-acid oxidase: IL4I1 (100522257), 100524382, 100525099.
* L-Phenylalanine => L-Tyrosine. Tetrahydrobiopterin + L-Phenylalanine + Oxygen <=> Dihydrobiopterin + L-Tyrosine + H2O (R01795, EC 1.14.16.1). Catalysed by phenylalanine-4-hydroxylase: PAH (100521900).
* L-Tyrosine => 3-(4-Hydroxyphenyl)pyruvate. L-Tyrosine + H2O + Oxygen <=> 3-(4-Hydroxyphenyl)pyruvate + Ammonia + Hydrogen peroxide (R00729, EC 1.4.3.2). Catalysed by L-amino-acid oxidase: IL4I1, 100524382, 100525099.
